Glycine, serine, alanine, and threonine metabolism in Friedmanniella sagamiharensis DSM 21743
Subsystem of EMBL GEMs Friedmanniella sagamiharensis DSM 21743, a genome-scale metabolic model of Friedmanniella sagamiharensis DSM 21743. It holds 3 reactions and 4 genes.
The model file names no subsystems; reactions are grouped by the subsystem or pathway that their identifiers have in BiGG, VMH, KEGG or MetaCyc, so a group may be only a fragment of its pathway.

- L-Homoserine + NAD+ ⇌ L-Aspartate 4-semialdehyde + H+ + NADH in the cytosol. HSDx (EC 1.1.1.3), encoded by WP_091079818.1.
- L-Allo-threonine → Acetaldehyde + Glycine in the cytosol. L-allo-Threonine Aldolase (EC 4.1.2.5), encoded by WP_091072037.1 or WP_091074829.1 or WP_091079623.1.
- L-Threonine → Acetaldehyde + Glycine in the cytosol. Threonine aldolase (EC 4.1.2.5), encoded by WP_091072037.1 or WP_091074829.1 or WP_091079623.1.

Genes: WP_091079818.1, WP_091072037.1, WP_091074829.1, WP_091079623.1